Peptidoglycan recycling in Mangrovibacterium diazotrophicum

Class: Cell wall biogenesis. Proteins placed by automatic annotation (unreviewed entries).

Member: anhydro-N-acetylmuramic acid kinase (EC 2.7.1.170). Genes: anmK (BC643_2579, A0A419W9U0)
  1,6-anhydro-N-acetyl-beta-muramate + ATP + H2O = N-acetyl-D-muramate 6-phosphate + ADP + H(+) [RHEA:24952]
